Ammonia assimilation cycle

Organism: Oryza officinalis
Source: Plant Reactome R-OOF-1119443; GO: ammonia assimilation cycle (GO:0019676)

Inferred computationally, by protein orthology, from the curated rice pathway; names of forms and residue numbers follow that pathway's proteins.

Parent pathway: Inorganic nutrients metabolism

Steps, following the curated links (steps without a link are placed after those that make their inputs):

Reaction 1: Formation of L-Gln from L-Glu in plastid
Inputs: ATP + L-Glu + NH3
Outputs: ADP + L-Gln + Pi
Location: plastid stroma
Catalyst: Homologues of glutamate-ammonia ligase, glutamine synthetase activity (EC 6.3.1.2)
Where:
  L-Glu = L-glutamate(1-)
  L-Gln = L-glutamine zwitterion
  Homologues of glutamate-ammonia ligase = any of OfLcomp20539_c1_seq1, OfLcomp136_c0_seq1
Next: step 2, step 3

Reaction 2: Conversion of L-Gln to L-Glu catalyzed by NADH-GOGAT
Inputs: NADH + H+ + 2OG + L-Gln
Outputs: NAD+ + L-Glu
Location: plastid stroma
Catalyst: OfLcomp5256_c0_seq1 [chloroplast stroma], glutamate synthase (NADH) activity (EC 1.4.1.14)
Where:
  2OG = 2-oxoglutarate(2-)

Reaction 3: Conversion of L-Gln to L-Glu catalyzed by Fd-GOGAT
Inputs: 2OG + a reduced ferredoxin + L-Gln
Outputs: an oxidized ferredoxin + L-Glu
Location: plastid stroma
Catalyst: OfLcomp319_c0_seq1 [chloroplast stroma], glutamate synthase (ferredoxin) activity (EC 1.4.7.1)

Reaction 4: Formation of L-Gln from L-Glu in cytosol
Inputs: NH3 + ATP + L-Glu
Outputs: ADP + L-Gln + Pi
Location: cytosol
Catalyst: OfLcomp598_c0_seq1, glutamine synthetase activity (EC 6.3.1.2)
Leads on, in another pathway, to: L-glutamine+2-oxaloglutarate+ 2 reduced ferredoxins->2 L-glutamate+2 oxidized ferredoxins (in Glutamate biosynthesis V); glutamate synthesis (NADH dependent) plastidic (in Glutamate biosynthesis IV)

Members (5): OfLcomp136_c0_seq1, OfLcomp20539_c1_seq1, OfLcomp319_c0_seq1, OfLcomp5256_c0_seq1, OfLcomp598_c0_seq1